N-acetylneuraminate degradation in Effusibacillus lacus

Class: Amino-sugar metabolism. Proteins placed by automatic annotation (unreviewed entries).

Sub-pathway: D-fructose 6-phosphate from N-acetylneuraminate
Step 5 of 5: glucosamine-6-phosphate deaminase (EC 3.5.99.6). Genes: nagB (EFBL_3425, A0A292YTH6)
  alpha-D-glucosamine 6-phosphate + H2O = beta-D-fructose 6-phosphate + NH4(+) [RHEA:12172]
